Pathway: RNA polymerase - Tenacibaculum ovolyticum
KEGG pathway tov03020
Organism: Tenacibaculum ovolyticum (Prokaryotes > Bacteria > Bacteroidota > Tenacibaculum)
Projected from a reference pathway through KEGG orthologs, so not all of it need apply to this organism.
Class: Genetic Information Processing > Transcription

[Genes]
  rpoB (PG911_14755): DNA-directed RNA polymerase subunit beta [K03043; EC 2.7.7.6]
  rpoC (PG911_14750): DNA-directed RNA polymerase subunit beta' [K03046; EC 2.7.7.6]
  PG911_04565: DNA-directed RNA polymerase subunit alpha [K03040; EC 2.7.7.6]
